1-deoxy-D-xylulose 5-phosphate biosynthesis in Methyloligella halotolerans

Class: Metabolic intermediate biosynthesis. Proteins placed by automatic annotation (unreviewed entries).

Sub-pathway: 1-deoxy-D-xylulose 5-phosphate from D-glyceraldehyde 3-phosphate and pyruvate
Step 1 of 1: 1-deoxy-D-xylulose-5-phosphate synthase (EC 2.2.1.7). Genes: dxs (A7A08_02061, A0A1E2RYL7)
  D-glyceraldehyde 3-phosphate + pyruvate + H(+) = 1-deoxy-D-xylulose 5-phosphate + CO2 [RHEA:12605]
